Pathway: Homologous recombination - Algirhabdus cladophorae
KEGG pathway acld03440
Organism: Algirhabdus cladophorae (Prokaryotes > Bacteria > Alphaproteobacteria > Algirhabdus)
Derived from the reference map by orthology, which does not show that the pathway is active here.
Only part of this genome's gene assignments is listed here.
Class: Genetic Information Processing > Replication and repair

Homologous recombination (HR) is essential for the accurate repair of DNA double-strand breaks (DSBs), potentially lethal lesions. HR takes place in the late S-G2 phase of the cell cycle and involves the generation of a single-stranded region of DNA, followed by strand invasion, formation of a Holliday junction, DNA synthesis using the intact strand as a template, branch migration and resolution. It is investigated that RecA/Rad51 family proteins play a central role. The breast cancer susceptibility protein Brca2 and the RecQ helicase BLM (Bloom syndrome mutated) are tumor suppressors that maintain genome integrity, at least in part, through HR.

Genes:
- pnp (ACIRQ6_00065): polyribonucleotide nucleotidyltransferase [K00962; EC 2.7.7.8]
- ruvC (ACIRQ6_13435): crossover junction endodeoxyribonuclease RuvC [K01159; EC 3.1.21.10]
- ACIRQ6_09305: CHC2 zinc finger domain-containing protein [K02316; EC 2.7.7.101]
- polA (ACIRQ6_13740): DNA polymerase I [K02335; EC 2.7.7.7]
- dnaE (ACIRQ6_03540): DNA polymerase III subunit alpha [K02337; EC 2.7.7.7]
- dnaN (ACIRQ6_16535): DNA polymerase III subunit beta [K02338; EC 2.7.7.7]
- holA (ACIRQ6_18275): DNA polymerase III subunit delta [K02340; EC 2.7.7.7]
- dnaQ (ACIRQ6_16900): DNA polymerase III subunit epsilon [K02342; EC 2.7.7.7]
- ssb (ACIRQ6_07530): single-strand DNA-binding protein [K03111]
- ruvB (ACIRQ6_13425): holliday junction DNA helicase RuvB [K03551; EC 5.6.2.4]
- recA (ACIRQ6_06945): recombination protein RecA [K03553]
- recO (ACIRQ6_15170): DNA repair protein RecO (recombination protein O) [K03584]
- recF (ACIRQ6_16530): DNA replication and repair protein RecF [K03629]
- recN (ACIRQ6_04895): DNA repair protein RecN (Recombination protein N) [K03631]
- recQ (ACIRQ6_16340): ATP-dependent DNA helicase RecQ [K03654; EC 5.6.2.4]
- recG (ACIRQ6_07665): ATP-dependent DNA helicase RecG [K03655; EC 5.6.2.4]
- recJ (ACIRQ6_04500): single-stranded-DNA-specific exonuclease [K07462; EC 3.1.-.-]
- addA (ACIRQ6_16860): ATP-dependent helicase/nuclease subunit A [K16898; EC 5.6.2.4, 3.1.-.-]
